Dimethylallyl diphosphate biosynthesis in Halobaculum gomorrense

Class: Isoprenoid biosynthesis. Proteins placed by automatic annotation (unreviewed entries).

Other members. Genes: SAMN05443636_0958 (A0A1M5MBX9)
